RNA processing > organelle machinery > pre-mRNA splicing > plastidial RNA splicing > group-II intron splicing
Chara braunii, MapMan bin assignment (PLAZA 5.0)

Identifier: 16.11.4.1.1
Parent bin: RNA processing > organelle machinery > pre-mRNA splicing > plastidial RNA splicing
Child terms with annotated genes: RNA processing > organelle machinery > pre-mRNA splicing > plastidial RNA splicing > group-II intron splicing > RNA helicase (ISE2) (2); RNA processing > organelle machinery > pre-mRNA splicing > plastidial RNA splicing > group-II intron splicing > basal splicing factor (RH3) (1)

RNA processing > organelle machinery > pre-mRNA splicing > plastidial RNA splicing > group-II intron splicing > RNA helicase (ISE2) (2):
CBR_g26527 CBR_g49409

RNA processing > organelle machinery > pre-mRNA splicing > plastidial RNA splicing > group-II intron splicing > basal splicing factor (RH3) (1):
CBR_g30167
